Organism: Humulus lupulus var. lupulus

Inferred computationally, by protein orthology, from the curated rice pathway; names of forms and residue numbers follow that pathway's proteins.

Steps:

1. leucodelphinidin+O2+alpha-ketoglutarate->delphinidin+H2O+CO2+succinate
Reaction: leucodelphinidin + O2 + 2OG => delphinidin + H2O + CO2 + SUCCA
Takes place in: cytosol
Enzyme or catalyst: Homologues of anthocyanidin dioxygenase (LOC_Os01g27490), dioxygenase activity
Where:
  leucodelphinidin = flavan-3,3',4,4',5,5',7-heptol
  2OG = 2-oxoglutarate(2-)
  SUCCA = succinate(2-)
  Homologues of anthocyanidin dioxygenase (LOC_Os01g27490) = any of HUMLU_pri_000690F.g5.t1, HUMLU_pri_001223F.g7.t1, HUMLU_pri_003000F.g7.t1, HUMLU_pri_004050F.g2.t1, HUMLU_pri_000084F.g56.t1, HUMLU_pri_004812F.g27.t1, HUMLU_pri_004050F.g1.t1, HUMLU_pri_001775F.g1.t1

Members (8): HUMLU_pri_000084F.g56.t1, HUMLU_pri_000690F.g5.t1, HUMLU_pri_001223F.g7.t1, HUMLU_pri_001775F.g1.t1, HUMLU_pri_003000F.g7.t1, HUMLU_pri_004050F.g1.t1, HUMLU_pri_004050F.g2.t1, HUMLU_pri_004812F.g27.t1

These steps make up the pathway: Anthocyanin biosynthesis (delphinidin 3-O-glucoside)
Plant Reactome R-HLP-1119514; GO: anthocyanin-containing compound metabolic process (GO:0046283)

Parent pathway: Secondary metabolism